Betaine biosynthesis via choline pathway in Staphylococcus carnosus subsp. carnosus TM300

Class: Amine and polyamine biosynthesis. Proteins placed by automatic annotation (unreviewed entries).

Sub-pathway: betaine from betaine aldehyde
Step 1 of 1: betaine-aldehyde dehydrogenase (EC 1.2.1.8); choline dehydrogenase (EC 1.1.99.1). Genes: cudB (Sca_2162, B9DJU4)
  betaine aldehyde + NAD(+) + H2O = glycine betaine + NADH + 2 H(+) [RHEA:15305]
  choline + A = betaine aldehyde + AH2 [RHEA:17433]
